Exchange/demand reaction in Bacteroides caccae ERR2221107
Subsystem of AGORA2 Bacteroides caccae ERR2221107, a genome-scale metabolic model of Bacteroides caccae ERR2221107, version 2.01. It holds 180 reactions and 108 genes.

- ATP + H2O => ADP + H+ + phosphate in the cytosol. Demand for ATP, Cytosolic, no gene assigned.
- => DNA replication in the cytosol. DNA replication, encoded by ERR2221107.contigs.RAST.CDS.1583 and ERR2221107.contigs.RAST.CDS.4048 and ERR2221107.contigs.RAST.CDS.4055 and ERR2221107.contigs.RAST.CDS.1986 and ERR2221107.contigs.RAST.CDS.1770 and ERR2221107.contigs.RAST.CDS.2515 and unknown genes and ERR2221107.contigs.RAST.CDS.2776 and ERR2221107.contigs.RAST.CDS.3670 and ERR2221107.contigs.RAST.CDS.2604 and unknown gene and (ERR2221107.contigs.RAST.CDS.1193 or ERR2221107.contigs.RAST.CDS.3341 or ERR2221107.contigs.RAST.CDS.2158 or ERR2221107.contigs.RAST.CDS.476 or ERR2221107.contigs.RAST.CDS.2031 or ERR2221107.contigs.RAST.CDS.2159 or ERR2221107.contigs.RAST.CDS.4249 or ERR2221107.contigs.RAST.CDS.3418) and ERR2221107.contigs.RAST.CDS.1930 and ERR2221107.contigs.RAST.CDS.4060 and (ERR2221107.contigs.RAST.CDS.2063 or ERR2221107.contigs.RAST.CDS.805 or ERR2221107.contigs.RAST.CDS.924) and (ERR2221107.contigs.RAST.CDS.1190 or ERR2221107.contigs.RAST.CDS.3865 or ERR2221107.contigs.RAST.CDS.451) and unknown gene and ERR2221107.contigs.RAST.CDS.2386 and unknown genes and ERR2221107.contigs.RAST.CDS.1256 and unknown gene.
- => Protein biosynthesis in the cytosol. Protein biosynthesis, encoded by ERR2221107.contigs.RAST.CDS.1786 and ERR2221107.contigs.RAST.CDS.2603 and ERR2221107.contigs.RAST.CDS.675 and ERR2221107.contigs.RAST.CDS.1296 and ERR2221107.contigs.RAST.CDS.1286 and ERR2221107.contigs.RAST.CDS.1291 and ERR2221107.contigs.RAST.CDS.1287 and ERR2221107.contigs.RAST.CDS.748 and ERR2221107.contigs.RAST.CDS.1969 and unknown gene and ERR2221107.contigs.RAST.CDS.2209 and ERR2221107.contigs.RAST.CDS.1297 and ERR2221107.contigs.RAST.CDS.1284 and ERR2221107.contigs.RAST.CDS.3151 and ERR2221107.contigs.RAST.CDS.1285 and unknown gene and ERR2221107.contigs.RAST.CDS.1311 and ERR2221107.contigs.RAST.CDS.2697 and ERR2221107.contigs.RAST.CDS.1274 and ERR2221107.contigs.RAST.CDS.4198 and ERR2221107.contigs.RAST.CDS.1293 and unknown gene and ERR2221107.contigs.RAST.CDS.2778 and ERR2221107.contigs.RAST.CDS.3287 and ERR2221107.contigs.RAST.CDS.1301 and ERR2221107.contigs.RAST.CDS.1304 and ERR2221107.contigs.RAST.CDS.1299 and ERR2221107.contigs.RAST.CDS.1275 and ERR2221107.contigs.RAST.CDS.263 and ERR2221107.contigs.RAST.CDS.3150 and ERR2221107.contigs.RAST.CDS.1267 and ERR2221107.contigs.RAST.CDS.909 and ERR2221107.contigs.RAST.CDS.1292 and ERR2221107.contigs.RAST.CDS.1290 and ERR2221107.contigs.RAST.CDS.3638 and ERR2221107.contigs.RAST.CDS.1418 and ERR2221107.contigs.RAST.CDS.4191 and ERR2221107.contigs.RAST.CDS.4201 and ERR2221107.contigs.RAST.CDS.1313 and ERR2221107.contigs.RAST.CDS.1260 and ERR2221107.contigs.RAST.CDS.1288 and ERR2221107.contigs.RAST.CDS.4027 and ERR2221107.contigs.RAST.CDS.1289 and ERR2221107.contigs.RAST.CDS.1309 and ERR2221107.contigs.RAST.CDS.1303 and ERR2221107.contigs.RAST.CDS.1970 and ERR2221107.contigs.RAST.CDS.3153 and ERR2221107.contigs.RAST.CDS.4200 and ERR2221107.contigs.RAST.CDS.1310 and ERR2221107.contigs.RAST.CDS.1298 and ERR2221107.contigs.RAST.CDS.1276 and ERR2221107.contigs.RAST.CDS.1282 and ERR2221107.contigs.RAST.CDS.4079 and (ERR2221107.contigs.RAST.CDS.2265 or ERR2221107.contigs.RAST.CDS.1129) and ERR2221107.contigs.RAST.CDS.1308 and ERR2221107.contigs.RAST.CDS.4164 and ERR2221107.contigs.RAST.CDS.4078 and ERR2221107.contigs.RAST.CDS.2206 and ERR2221107.contigs.RAST.CDS.2457 and ERR2221107.contigs.RAST.CDS.1524 and ERR2221107.contigs.RAST.CDS.4318 and ERR2221107.contigs.RAST.CDS.332 and ERR2221107.contigs.RAST.CDS.1294 and ERR2221107.contigs.RAST.CDS.4262 and ERR2221107.contigs.RAST.CDS.1281 and ERR2221107.contigs.RAST.CDS.3831 and ERR2221107.contigs.RAST.CDS.355 and ERR2221107.contigs.RAST.CDS.4202 and unknown genes and ERR2221107.contigs.RAST.CDS.1300 and unknown gene and ERR2221107.contigs.RAST.CDS.2208 and ERR2221107.contigs.RAST.CDS.1295 and ERR2221107.contigs.RAST.CDS.1302 and ERR2221107.contigs.RAST.CDS.1671 and ERR2221107.contigs.RAST.CDS.1968.
- => RNA transcription in the cytosol. RNA transcription, encoded by ERR2221107.contigs.RAST.CDS.2690 and ERR2221107.contigs.RAST.CDS.1278 and unknown gene and ERR2221107.contigs.RAST.CDS.673 and ERR2221107.contigs.RAST.CDS.601 and ERR2221107.contigs.RAST.CDS.4054 and unknown gene and ERR2221107.contigs.RAST.CDS.1277 and ERR2221107.contigs.RAST.CDS.2636 and unknown genes and ERR2221107.contigs.RAST.CDS.1312 and ERR2221107.contigs.RAST.CDS.1001.
Boundary reactions, cytosol, leaves the system: 2-(Hydroxymethyl)phenol; 4-Hydroxy-benzyl alcohol; 5-deoxyribose; 5-Methylthio-D-ribose.
Boundary reactions, extracellular space, both ways: (S)-propane-1,2-diol; meso-2,6-Diaminoheptanedioate; 4-Aminobutanoate; 4-Aminobenzoate; protein-linked serine or threonine residue (O-glycosylation site); T antigen (core 1); Tn antigen; Acetate; N-acetyl-D-galactosamine; Dimer GalNAc-GlcA; Dimer GalNAc-IdoA; Dimer GalNAc-IdoA2S; N-acetyl-D-glucosamine; N-acetylneuraminate; Adenine; Adenosine; Adenosylcobalamin; L-alanine; L-arabinose; Larch arabinogalactan; Arabinotriose; L-arginine; Arsenobetaine; L-asparagine; L-aspartate; Biotin; calcium(2+); Cob(I)alamin; Cob(II)alamin; Cadmium; cellobiose; Chloride; Carbon dioxide; Co2+; Core 2; Core 3; Core 4; Core 5; Core 6; Core 7; Core 8; chromate; chondroitin sulfate A (GalNAc4S-GlcA) proteoglycan; Dimer GalNAc4S-GlcA; Not degradable product CSABCPASE_A/B, Gal4S-Gal-Xyl-L-Ser-protein; chondroitin sulfate B / dermatan sulfate (IdoA2S-GalNAc4S) proteoglycan; Dimer GalNAc4S-IdoA2S; chondroitin sulfate C (GalNAc6S-GlcA) proteoglycan; Dimer GalNAc6S-GlcA; Not degradable product CSABCPASE_C, Gal6S-Gal-Xyl-L-Ser-protein; crotonobetaine; Cu2+; L-cysteine; Cytidine; 2-deoxyadenosine; Deoxycytidine; Dextrin; Deoxyguanosine; Deoxyinosine; disialyl-T antigen; Deoxyuridine; F1alpha; Fe2+; Fe3+; Folate; Formate; D-Fructose; L-fucose; Fumarate; D-Galactose; galactitol; D-Galacturonate; D-Glucosamine; gamma-butyrobetaine; D-glucose; D-glucuronate; L-glutamine; L-glutamate; glycine betaine; GlcNAc-alpha-1,4-Core 1; GlcNAc-alpha-1,4-Core 2; Guanosine; Oxidized glutathione; proton; Hydrogen; Water; hyaluronan; hyaluronan degradation product 1; hyaluronan biosynthesis, precursor 1; Hg2+; L-histidine; Homogalacturonan, 100 galacturonate residues. Assumed to be methylated/ acetylated in every 5th residue. Citrus HG consists of 7... <Preview truncated at 128 characters>; L-iduronate; L-isoleucine; Inosine; Chicory inulin; Isobutyrate, 2-Methylpropanoate; Isocaproate; Isovalerate, 3-Methylbutanoate; potassium; Kestose (2 fru, 1 glc inulin-type fructo-oligosaccharide); Kestopentaose (4 fru, 1 glc inulin-type fructo-oligosaccharide); Kestotetraose (3 fru, 1 glc inulin-type fructo-oligosaccharide); D-lactate; L-lactate; Lactose; L-leucine; L-lysine; Maltose; D-Mannose; mannotriose (beta-1,4); Melibiose; methanol; L-methionine; magnesium; Mn2+; Menaquinone 8; Sodium; Nicotinate; Nicotinamide; Ammonium; O2; octadecanoate (n-C18:0); Lead; pectins; Pectic galactan (potato), gal: arab-L: rmn: galur = 78: 9: 4: 9 (www.megazyme.com). Assumed to consist of 100 sugars per macromo... <Preview truncated at 128 characters>; L-phenylalanine; Protoheme; hydrogenphosphate; (R)-Pantothenate; Propionate; Diphosphate; L-proline; Putrescine; Pyridoxamine; Pyridoxal 5-phosphate; Pyridoxine; Pyruvate; Raffinose; Potato rhamnogalacturonan I, MW assumed ~200000, 62 galur, 20 rmn, 12 gal, 3 arab-L, 1 xyl-D (www.megazyme.com, PMID: 16661590); D-ribose; Riboflavin; L-Rhamnose; sialyl-T antigen; sialyl-Tn antigen; Salicin; L-serine; Siroheme; sulfate; Spermidine.
Boundary reactions, extracellular space, both ways: starch, structure 1 (1,6-{7[1,4-Glc], 4[1,4-Glc]}); starch, structure 2 (1,6-{2[1,4-Glc], [1,4-Glc]}); Stachyose; Succinate; Sucrose; Thiamin; L-threonine; Thymidine; Trehalose; L-tryptophan; thiosulfate(2-); tetradecanoate (n-C14:0); L-tyrosine; uracil; Urea; Uridine; L-valine; Xanthine; aldehydo-D-xylose; Zinc.
Boundary reactions, cytosol, both ways: Produced biomass; Reduced glutathione.

Genes: ERR2221107.contigs.RAST.CDS.1583, ERR2221107.contigs.RAST.CDS.4048, ERR2221107.contigs.RAST.CDS.4055, ERR2221107.contigs.RAST.CDS.1986, ERR2221107.contigs.RAST.CDS.1770, ERR2221107.contigs.RAST.CDS.2515, ERR2221107.contigs.RAST.CDS.2776, ERR2221107.contigs.RAST.CDS.3670, ERR2221107.contigs.RAST.CDS.2604, ERR2221107.contigs.RAST.CDS.1193, ERR2221107.contigs.RAST.CDS.3341, ERR2221107.contigs.RAST.CDS.2158, ERR2221107.contigs.RAST.CDS.476, ERR2221107.contigs.RAST.CDS.2031, ERR2221107.contigs.RAST.CDS.2159, ERR2221107.contigs.RAST.CDS.4249, ERR2221107.contigs.RAST.CDS.3418, ERR2221107.contigs.RAST.CDS.1930, ERR2221107.contigs.RAST.CDS.4060, ERR2221107.contigs.RAST.CDS.2063, ERR2221107.contigs.RAST.CDS.805, ERR2221107.contigs.RAST.CDS.924, ERR2221107.contigs.RAST.CDS.1190, ERR2221107.contigs.RAST.CDS.3865, ERR2221107.contigs.RAST.CDS.451, ERR2221107.contigs.RAST.CDS.2386, ERR2221107.contigs.RAST.CDS.1256, ERR2221107.contigs.RAST.CDS.1786, ERR2221107.contigs.RAST.CDS.2603, ERR2221107.contigs.RAST.CDS.675, ERR2221107.contigs.RAST.CDS.1296, ERR2221107.contigs.RAST.CDS.1286, ERR2221107.contigs.RAST.CDS.1291, ERR2221107.contigs.RAST.CDS.1287, ERR2221107.contigs.RAST.CDS.748, ERR2221107.contigs.RAST.CDS.1969, ERR2221107.contigs.RAST.CDS.2209, ERR2221107.contigs.RAST.CDS.1297, ERR2221107.contigs.RAST.CDS.1284, ERR2221107.contigs.RAST.CDS.3151, ERR2221107.contigs.RAST.CDS.1285, ERR2221107.contigs.RAST.CDS.1311, ERR2221107.contigs.RAST.CDS.2697, ERR2221107.contigs.RAST.CDS.1274, ERR2221107.contigs.RAST.CDS.4198, ERR2221107.contigs.RAST.CDS.1293, ERR2221107.contigs.RAST.CDS.2778, ERR2221107.contigs.RAST.CDS.3287, ERR2221107.contigs.RAST.CDS.1301, ERR2221107.contigs.RAST.CDS.1304, ERR2221107.contigs.RAST.CDS.1299, ERR2221107.contigs.RAST.CDS.1275, ERR2221107.contigs.RAST.CDS.263, ERR2221107.contigs.RAST.CDS.3150, ERR2221107.contigs.RAST.CDS.1267, ERR2221107.contigs.RAST.CDS.909, ERR2221107.contigs.RAST.CDS.1292, ERR2221107.contigs.RAST.CDS.1290, ERR2221107.contigs.RAST.CDS.3638, ERR2221107.contigs.RAST.CDS.1418, ERR2221107.contigs.RAST.CDS.4191, ERR2221107.contigs.RAST.CDS.4201, ERR2221107.contigs.RAST.CDS.1313, ERR2221107.contigs.RAST.CDS.1260, ERR2221107.contigs.RAST.CDS.1288, ERR2221107.contigs.RAST.CDS.4027, ERR2221107.contigs.RAST.CDS.1289, ERR2221107.contigs.RAST.CDS.1309, ERR2221107.contigs.RAST.CDS.1303, ERR2221107.contigs.RAST.CDS.1970, ERR2221107.contigs.RAST.CDS.3153, ERR2221107.contigs.RAST.CDS.4200, ERR2221107.contigs.RAST.CDS.1310, ERR2221107.contigs.RAST.CDS.1298, ERR2221107.contigs.RAST.CDS.1276, ERR2221107.contigs.RAST.CDS.1282, ERR2221107.contigs.RAST.CDS.4079, ERR2221107.contigs.RAST.CDS.2265, ERR2221107.contigs.RAST.CDS.1129, ERR2221107.contigs.RAST.CDS.1308, ERR2221107.contigs.RAST.CDS.4164, ERR2221107.contigs.RAST.CDS.4078, ERR2221107.contigs.RAST.CDS.2206, ERR2221107.contigs.RAST.CDS.2457, ERR2221107.contigs.RAST.CDS.1524, ERR2221107.contigs.RAST.CDS.4318, ERR2221107.contigs.RAST.CDS.332, ERR2221107.contigs.RAST.CDS.1294, ERR2221107.contigs.RAST.CDS.4262, ERR2221107.contigs.RAST.CDS.1281, ERR2221107.contigs.RAST.CDS.3831, ERR2221107.contigs.RAST.CDS.355, ERR2221107.contigs.RAST.CDS.4202, ERR2221107.contigs.RAST.CDS.1300, ERR2221107.contigs.RAST.CDS.2208, ERR2221107.contigs.RAST.CDS.1295, ERR2221107.contigs.RAST.CDS.1302, ERR2221107.contigs.RAST.CDS.1671, ERR2221107.contigs.RAST.CDS.1968, ERR2221107.contigs.RAST.CDS.2690, ERR2221107.contigs.RAST.CDS.1278, ERR2221107.contigs.RAST.CDS.673, ERR2221107.contigs.RAST.CDS.601, ERR2221107.contigs.RAST.CDS.4054, ERR2221107.contigs.RAST.CDS.1277, ERR2221107.contigs.RAST.CDS.2636, ERR2221107.contigs.RAST.CDS.1312, ERR2221107.contigs.RAST.CDS.1001